Target: Pcdhb17
Organism: Rattus norvegicus (translated from human by orthology)
Evidence: text mining, prediction, high-throughput screens or automatic expansion of pathway diagrams; not curated as such by hand
Identifier: A0A8I5ZYQ9

Text-mined or predicted regulation:
- Transcription factors without a cited paper, each regulates transcription of Pcdhb17: A0A8I5ZMQ8 [JASPAR, PAZAR, DoRothEA confidence C]